Phosphatidylethanolamine biosynthesis in Runella defluvii

Class: Phospholipid metabolism. Proteins placed by automatic annotation (unreviewed entries).

Sub-pathway: phosphatidylethanolamine from CDP-diacylglycerol
Step 2 of 2: phosphatidylserine decarboxylase (EC 4.1.1.65). Genes: psd (FHS57_001963, A0A7W5ZIV1)
  a 1,2-diacyl-sn-glycero-3-phospho-L-serine + H(+) = a 1,2-diacyl-sn-glycero-3-phosphoethanolamine + CO2 [RHEA:20828]
